Tricarboxylic acid cycle in Allomyces macrogynus ATCC 38327

Class: Carbohydrate metabolism. Proteins placed by automatic annotation (unreviewed entries).

Sub-pathway: succinate from succinyl-CoA (ligase route)
Step 1 of 1: succinate--CoA ligase (ADP-forming) (EC 6.2.1.5). Genes: AMAG_05113 (A0A0L0S7A1)
  succinate + ATP + CoA = succinyl-CoA + ADP + phosphate [RHEA:17661]

Sub-pathway: fumarate from succinate (eukaryal route)
Step 1 of 1: succinate dehydrogenase (EC 1.3.5.1). Genes: AMAG_03276 (A0A0L0S5E7), AMAG_12907 (A0A0L0T0D5)
  a quinone + succinate = fumarate + a quinol [RHEA:40523]

Not placed at a step:
Other members. Genes: AMAG_00114 (A0A0L0RVK9), AMAG_10676 (A0A0L0SRL8)
